Organism: Cupriavidus metallidurans CH34. Proteins placed by automatic annotation (unreviewed entries).

Sub-pathway: CMP-3-deoxy-D-manno-octulosonate from 3-deoxy-D-manno-octulosonate and CTP
Step 1 of 1: 3-deoxy-manno-octulosonate cytidylyltransferase (EC 2.7.7.38). Genes: kdsB (Rmet_5734, Q1LB83), kdsB (Rmet_0533, Q1LR07)
  3-deoxy-alpha-D-manno-oct-2-ulosonate + CTP = CMP-3-deoxy-beta-D-manno-octulosonate + diphosphate [RHEA:23448]

Pathway: CMP-3-deoxy-D-manno-octulosonate biosynthesis (nucleotide-sugar biosynthesis) in Cupriavidus metallidurans CH34.
